Organism: Mycolicibacterium vulneris. Proteins placed by automatic annotation (unreviewed entries).

Other members. Genes: lspA (B8W69_02050, A0A1X2LD90)

Pathway: lipoprotein biosynthesis (signal peptide cleavage) (protein modification) in Mycolicibacterium vulneris.
